EMBL GEMs Tangfeifania diversioriginum DSM 27063: Glycerophospholipid metabolism
Organism: Tangfeifania diversioriginum DSM 27063
105 reactions and 13 genes.
The model file names no subsystems; reactions are grouped by the subsystem or pathway that their identifiers have in BiGG, VMH, KEGG or MetaCyc, so a group may be only a fragment of its pathway.

1. 2-acyl-glycerophospho-ethanolamine acyltransferase (n-C14:1)
   2-Acyl-sn-glycero-3-phosphoethanolamine (n-C14:1) + ATP + Tetradecenoate (n-C14:1) → AMP + Phosphatidylethanolamine (ditetradec-7-enoyl, n-C14:1) + Diphosphate  (cytosol)
   Genes: WP_073166527.1

2. 2-acyl-glycerophospho-glycerol acyltransferase (n-C14:1)
   2-Acyl-sn-glycero-3-phosphoglycerol (n-C14:1) + ATP + Tetradecenoate (n-C14:1) → AMP + Phosphatidylglycerol (ditetradec-7-enoyl, n-C14:1) + Diphosphate  (cytosol)
   Genes: WP_073166527.1

3. Acyl-(acyl carrier protein):phosphate acyltransferase (C18:0)
   H+ + Octadecanoyl-ACP (n-C18:0ACP) + Phosphate → Acyl carrier protein + Octadecanoyl-phosphate (n-C18:0)  (cytosol)

4. Acylphosphatase (C18:0)
   H2O + Octadecanoyl-phosphate (n-C18:0) → 2 H+ + Octadecanoate (n-C18:0) + Phosphate  (cytosol)
   Genes: WP_073165030.1

5. 2-acyl-glycerophospho-ethanolamine acyltransferase (n-C18:0), EC 2.3.1.40
   2-Acyl-sn-glycero-3-phosphoethanolamine (n-C18:0) + ATP + Octadecanoate (n-C18:0) → AMP + Phosphatidylethanolamine (dioctadecanoyl, n-C18:0) + Diphosphate  (cytosol)
   Genes: WP_073166527.1

6. 2-acyl-glycerophospho-glycerol acyltransferase (n-C18:0)
   2-Acyl-sn-glycero-3-phosphoglycerol (n-C18:0) + ATP + Octadecanoate (n-C18:0) → AMP + Phosphatidylglycerol (dioctadecanoyl, n-C18:0) + Diphosphate  (cytosol)
   Genes: WP_073166527.1

7. Acyl-(acyl carrier protein):phosphate acyltransferase (C18:1)
   H+ + Cis-octadec-11-enoyl-[acyl-carrier protein] (n-C18:1) + Phosphate → Acyl carrier protein + Octadecanoyl-phosphate (n-C18:1)  (cytosol)

8. Acylphosphatase (C18:1)
   H2O + Octadecanoyl-phosphate (n-C18:1) → 2 H+ + Octadecenoate (n-C18:1) + Phosphate  (cytosol)
   Genes: WP_073165030.1

9. 2-acyl-glycerophospho-ethanolamine acyltransferase (n-C18:1)
   2-Acyl-sn-glycero-3-phosphoethanolamine (n-C18:1) + ATP + Octadecenoate (n-C18:1) → AMP + Phosphatidylethanolamine (dioctadec-11-enoyl, n-C18:1) + Diphosphate  (cytosol)
   Genes: WP_073166527.1

10. 2-acyl-glycerophospho-glycerol acyltransferase (n-C18:1)
   2-Acyl-sn-glycero-3-phosphoglycerol (n-C18:1) + ATP + Octadecenoate (n-C18:1) → AMP + Phosphatidylglycerol (dioctadec-11-enoyl, n-C18:1) + Diphosphate  (cytosol)
   Genes: WP_073166527.1

11. Diacylglycerol kinase (n-C12:0)
   1,2-Diacyl-sn-glycerol (didodecanoyl, n-C12:0) + ATP → ADP + H+ + 1,2-didodecanoyl-sn-glycerol 3-phosphate  (cytosol)

12. CDP-diacylglycerol synthetase (n-C12:0), EC 2.7.7.41
   CTP + H+ + 1,2-didodecanoyl-sn-glycerol 3-phosphate → CDP-1,2-didodecanoylglycerol + Diphosphate  (cytosol)
   Genes: WP_073166003.1 or WP_073169651.1 or WP_083578049.1

13. Phosphatidylglycerol synthase (n-C12:0), EC 2.7.8.5
   CDP-1,2-didodecanoylglycerol + Glycerol 3-phosphate → CMP + H+ + Phosphatidylglycerophosphate (didodecanoyl, n-C12:0)  (cytosol)
   Genes: WP_073169646.1 or WP_073174162.1 or WP_073174218.1

14. Phosphatidylserine syntase (n-C12:0), EC 2.7.8.8
   CDP-1,2-didodecanoylglycerol + L-Serine → CMP + H+ + Phosphatidylserine (didodecanoyl, n-C12:0)  (cytosol)
   Genes: WP_073164813.1

15. Phosphatidylserine decarboxylase (n-C12:0), EC 4.1.1.65
   H+ + Phosphatidylserine (didodecanoyl, n-C12:0) → CO2 + Phosphatidylethanolamine (didodecanoyl, n-C12:0)  (cytosol)
   Genes: WP_073164816.1

16. Diacylglycerol kinase (n-C14:0)
   1,2-Diacyl-sn-glycerol (ditetradecanoyl, n-C14:0) + ATP → ADP + H+ + 1,2-ditetradecanoyl-sn-glycerol 3-phosphate  (cytosol)

17. CDP-diacylglycerol synthetase (n-C14:0), EC 2.7.7.41
   CTP + H+ + 1,2-ditetradecanoyl-sn-glycerol 3-phosphate → CDP-1,2-ditetradecanoylglycerol + Diphosphate  (cytosol)
   Genes: WP_073166003.1 or WP_073169651.1 or WP_083578049.1

18. Phosphatidylglycerol synthase (n-C14:0)
   CDP-1,2-ditetradecanoylglycerol + Glycerol 3-phosphate → CMP + H+ + Phosphatidylglycerophosphate (ditetradecanoyl, n-C14:0)  (cytosol)
   Genes: WP_073169646.1 or WP_073174162.1 or WP_073174218.1

19. Phosphatidylserine syntase (n-C14:0)
   CDP-1,2-ditetradecanoylglycerol + L-Serine → CMP + H+ + Phosphatidylserine (ditetradecanoyl, n-C14:0)  (cytosol)
   Genes: WP_073164813.1

20. Phosphatidylserine decarboxylase (n-C14:0)
   H+ + Phosphatidylserine (ditetradecanoyl, n-C14:0) → CO2 + Phosphatidylethanolamine (ditetradecanoyl, n-C14:0)  (cytosol)
   Genes: WP_073164816.1

21. Diacylglycerol kinase (n-C14:1)
   1,2-Diacyl-sn-glycerol (ditetradec-7-enoyl, n-C14:1) + ATP → ADP + H+ + 1,2-ditetradec-7-enoyl-sn-glycerol 3-phosphate  (cytosol)

22. CDP-diacylglycerol synthetase (n-C14:1), EC 2.7.7.41
   CTP + H+ + 1,2-ditetradec-7-enoyl-sn-glycerol 3-phosphate → CDP-1,2-ditetradec-7-enoylglycerol + Diphosphate  (cytosol)
   Genes: WP_073169651.1 or WP_083578049.1

23. Phosphatidylglycerol synthase (n-C14:1)
   CDP-1,2-ditetradec-7-enoylglycerol + Glycerol 3-phosphate → CMP + H+ + Phosphatidylglycerophosphate (ditetradec-7-enoyl, n-C14:1)  (cytosol)
   Genes: WP_073169646.1 or WP_073174162.1 or WP_073174218.1

24. Diacylglycerol kinase (n-C16:0), EC 2.7.1.107
   1,2-Diacyl-sn-glycerol (dihexadecanoyl, n-C16:0) + ATP → ADP + H+ + 1,2-dihexadecanoyl-sn-glycerol 3-phosphate  (cytosol)

25. CDP-diacylglycerol synthetase (n-C16:0), EC 2.7.7.41
   CTP + H+ + 1,2-dihexadecanoyl-sn-glycerol 3-phosphate → CDP-1,2-dihexadecanoylglycerol + Diphosphate  (cytosol)
   Genes: WP_073166003.1 or WP_073169651.1 or WP_083578049.1

26. Phosphatidylglycerol synthase (n-C16:0), EC 2.7.8.5
   CDP-1,2-dihexadecanoylglycerol + Glycerol 3-phosphate → CMP + H+ + Phosphatidylglycerophosphate (dihexadecanoyl, n-C16:0)  (cytosol)
   Genes: WP_073169646.1 or WP_073174162.1 or WP_073174218.1

27. Phosphatidylserine syntase (n-C16:0), EC 2.7.8.8
   CDP-1,2-dihexadecanoylglycerol + L-Serine → CMP + H+ + Phosphatidylserine (dihexadecanoyl, n-C16:0)  (cytosol)
   Genes: WP_073164813.1

28. Phosphatidylserine decarboxylase (n-C16:0), EC 4.1.1.65
   H+ + Phosphatidylserine (dihexadecanoyl, n-C16:0) → CO2 + Phosphatidylethanolamine (dihexadecanoyl, n-C16:0)  (cytosol)
   Genes: WP_073164816.1

29. Diacylglycerol kinase (n-C16:1)
   1,2-Diacyl-sn-glycerol (dihexadec-9-enoyl, n-C16:1) + ATP → ADP + H+ + 1,2-dihexadec-9-enoyl-sn-glycerol 3-phosphate  (cytosol)

30. CDP-diacylglycerol synthetase (n-C16:1), EC 2.7.7.41
   CTP + H+ + 1,2-dihexadec-9-enoyl-sn-glycerol 3-phosphate → CDP-1,2-dihexadec-9-enoylglycerol + Diphosphate  (cytosol)
   Genes: WP_073166003.1 or WP_073169651.1 or WP_083578049.1

31. Phosphatidylglycerol synthase (n-C16:1), EC 2.7.8.5
   CDP-1,2-dihexadec-9-enoylglycerol + Glycerol 3-phosphate → CMP + H+ + Phosphatidylglycerophosphate (dihexadec-9-enoyl, n-C16:1)  (cytosol)
   Genes: WP_073169646.1 or WP_073174162.1 or WP_073174218.1

32. Phosphatidylserine syntase (n-C16:1), EC 2.7.8.8
   CDP-1,2-dihexadec-9-enoylglycerol + L-Serine → CMP + H+ + Phosphatidylserine (dihexadec-9-enoyl, n-C16:1)  (cytosol)
   Genes: WP_073164813.1

33. Phosphatidylserine decarboxylase (n-C16:1), EC 4.1.1.65
   H+ + Phosphatidylserine (dihexadec-9-enoyl, n-C16:1) → CO2 + Phosphatidylethanolamine (dihexadec-9enoyl, n-C16:1)  (cytosol)
   Genes: WP_073164816.1

34. Diacylglycerol kinase (n-C18:1)
   1,2-Diacyl-sn-glycerol (dioctadec-11-enoyl, n-C18:1) + ATP → ADP + H+ + 1,2-dioctadec-11-enoyl-sn-glycerol 3-phosphate  (cytosol)

35. CDP-diacylglycerol synthetase (n-C18:1), EC 2.7.7.41
   CTP + H+ + 1,2-dioctadec-11-enoyl-sn-glycerol 3-phosphate → CDP-1,2-dioctadec-11-enoylglycerol + Diphosphate  (cytosol)
   Genes: WP_073166003.1 or WP_073169651.1 or WP_083578049.1

36. Phosphatidylglycerol synthase (n-C18:1), EC 2.7.8.5
   CDP-1,2-dioctadec-11-enoylglycerol + Glycerol 3-phosphate → CMP + H+ + Phosphatidylglycerophosphate (dioctadec-11-enoyl, n-C18:1)  (cytosol)
   Genes: WP_073169646.1 or WP_073174162.1 or WP_073174218.1

37. Phosphatidylserine syntase (n-C18:1), EC 2.7.8.8
   CDP-1,2-dioctadec-11-enoylglycerol + L-Serine → CMP + H+ + Phosphatidylserine (dioctadec-11-enoyl, n-C18:1)  (cytosol)
   Genes: WP_073164813.1

38. Phosphatidylserine decarboxylase (n-C18:1), EC 4.1.1.65
   H+ + Phosphatidylserine (dioctadec-11-enoyl, n-C18:1) → CO2 + Phosphatidylethanolamine (dioctadec-11-enoyl, n-C18:1)  (cytosol)
   Genes: WP_073164816.1

39. Lysophospholipase L2 (2-acylglycerophosphoethanolamine, n-C12:0)
   2-Acyl-sn-glycero-3-phosphoethanolamine (n-C12:0) + H2O → Dodecanoate (n-C12:0) + Sn-Glycero-3-phosphoethanolamine + H+  (cytosol)

40. 2-acyl-glycerophospho-ethanolamine acyltransferase (n-C12:0)
   2-Acyl-sn-glycero-3-phosphoethanolamine (n-C12:0) + ATP + Dodecanoate (n-C12:0) → AMP + Phosphatidylethanolamine (didodecanoyl, n-C12:0) + Diphosphate  (cytosol)
   Genes: WP_073166527.1

41. 2-acyl-glycerophospho-glycerol acyltransferase (n-C12:0)
   2-Acyl-sn-glycero-3-phosphoglycerol (n-C12:0) + ATP + Dodecanoate (n-C12:0) → AMP + Phosphatidylglycerol (didodecanoyl, n-C12:0) + Diphosphate  (cytosol)
   Genes: WP_073166527.1

42. Glycerophosphodiester phosphodiesterase (Glycerophosphoethanolamine), EC 3.1.4.46
   Sn-Glycero-3-phosphoethanolamine + H2O → Ethanolamine + Glycerol 3-phosphate + H+  (cytosol)
   Genes: WP_083578258.1

43. Glycerol-3-phosphate acyltransferase (C12:0), EC 2.3.1.15
   Dodecanoyl-ACP (n-C12:0ACP) + Glycerol 3-phosphate → 1-dodecanoyl-sn-glycerol 3-phosphate + Acyl carrier protein  (cytosol)

44. 1-tetradecanoyl-sn-glycerol 3-phosphate O-acyltransferase (n-C12:0), EC 2.3.1.51
   1-dodecanoyl-sn-glycerol 3-phosphate + Dodecanoyl-ACP (n-C12:0ACP) → Acyl carrier protein + 1,2-didodecanoyl-sn-glycerol 3-phosphate  (cytosol)
   Genes: WP_073170297.1

45. Glycerol-3-phosphate acyltransferase (C14:0), EC 2.3.1.15
   Glycerol 3-phosphate + Myristoyl-ACP (n-C14:0ACP) → 1-tetradecanoyl-sn-glycerol 3-phosphate + Acyl carrier protein  (cytosol)

46. 1-tetradecanoyl-sn-glycerol 3-phosphate O-acyltransferase (n-C14:0), EC 2.3.1.51
   1-tetradecanoyl-sn-glycerol 3-phosphate + Myristoyl-ACP (n-C14:0ACP) → Acyl carrier protein + 1,2-ditetradecanoyl-sn-glycerol 3-phosphate  (cytosol)
   Genes: WP_073170297.1

47. Glycerol-3-phosphate acyltransferase (C16:0), EC 2.3.1.15
   Glycerol 3-phosphate + Palmitoyl-ACP (n-C16:0ACP) → 1-hexadecanoyl-sn-glycerol 3-phosphate + Acyl carrier protein  (cytosol)

48. 1-hexadecanoyl-sn-glycerol 3-phosphate O-acyltransferase (n-C16:0), EC 2.3.1.51
   1-hexadecanoyl-sn-glycerol 3-phosphate + Palmitoyl-ACP (n-C16:0ACP) → Acyl carrier protein + 1,2-dihexadecanoyl-sn-glycerol 3-phosphate  (cytosol)
   Genes: WP_073170297.1

49. Glycerol-3-phosphate acyltransferase (C16:1), EC 2.3.1.15
   Glycerol 3-phosphate + Cis-hexadec-9-enoyl-[acyl-carrier protein] (n-C16:1) → 1-hexadec-9-enoyl-sn-glycerol 3-phosphate + Acyl carrier protein  (cytosol)

50. 1-hexadec-7-enoyl-sn-glycerol 3-phosphate O-acyltransferase (n-C16:1), EC 2.3.1.51
   1-hexadec-9-enoyl-sn-glycerol 3-phosphate + Cis-hexadec-9-enoyl-[acyl-carrier protein] (n-C16:1) → Acyl carrier protein + 1,2-dihexadec-9-enoyl-sn-glycerol 3-phosphate  (cytosol)
   Genes: WP_073170297.1

51. Glycerol-3-phosphate acyltransferase (C18:0), EC 2.3.1.15
   Glycerol 3-phosphate + Octadecanoyl-ACP (n-C18:0ACP) → 1-octadecanoyl-sn-glycerol 3-phosphate + Acyl carrier protein  (cytosol)

52. 1-octadecanoyl-sn-glycerol 3-phosphate O-acyltransferase (n-C18:0), EC 2.3.1.51
   1-octadecanoyl-sn-glycerol 3-phosphate + Octadecanoyl-ACP (n-C18:0ACP) → Acyl carrier protein + 1,2-dioctadecanoyl-sn-glycerol 3-phosphate  (cytosol)
   Genes: WP_073170297.1

53. CDP-diacylglycerol synthetase (n-C18:0), EC 2.7.7.41
   CTP + H+ + 1,2-dioctadecanoyl-sn-glycerol 3-phosphate → CDP-1,2-dioctadecanoylglycerol + Diphosphate  (cytosol)
   Genes: WP_073166003.1 or WP_073169651.1 or WP_083578049.1

54. Phosphatidylglycerol synthase (n-C18:0), EC 2.7.8.5
   CDP-1,2-dioctadecanoylglycerol + Glycerol 3-phosphate → CMP + H+ + Phosphatidylglycerophosphate (dioctadecanoyl, n-C18:0)  (cytosol)
   Genes: WP_073169646.1 or WP_073174162.1 or WP_073174218.1

55. Phosphatidylserine syntase (n-C18:0), EC 2.7.8.8
   CDP-1,2-dioctadecanoylglycerol + L-Serine → CMP + H+ + Phosphatidylserine (dioctadecanoyl, n-C18:0)  (cytosol)
   Genes: WP_073164813.1

56. Phosphatidylserine decarboxylase (n-C18:0), EC 4.1.1.65
   H+ + Phosphatidylserine (dioctadecanoyl, n-C18:0) → CO2 + Phosphatidylethanolamine (dioctadecanoyl, n-C18:0)  (cytosol)
   Genes: WP_073164816.1

57. Glycerol-3-phosphate acyltransferase (C18:1), EC 2.3.1.15
   Glycerol 3-phosphate + Cis-octadec-11-enoyl-[acyl-carrier protein] (n-C18:1) → 1-octadec-11-enoyl-sn-glycerol 3-phosphate + Acyl carrier protein  (cytosol)

58. 1-octadec-7-enoyl-sn-glycerol 3-phosphate O-acyltransferase (n-C18:1), EC 2.3.1.51
   1-octadec-11-enoyl-sn-glycerol 3-phosphate + Cis-octadec-11-enoyl-[acyl-carrier protein] (n-C18:1) → Acyl carrier protein + 1,2-dioctadec-11-enoyl-sn-glycerol 3-phosphate  (cytosol)
   Genes: WP_073170297.1

59. Glycerol-3-phosphate dehydrogenase (NAD), EC 1.1.1.94
   Glycerol 3-phosphate + NAD+ ⇌ Dihydroxyacetone phosphate + H+ + NADH  (cytosol)
   Genes: WP_073163823.1

60. Lysophospholipase L2 (2-acylglycerophosphoethanolamine, n-C14:0)
   2-Acyl-sn-glycero-3-phosphoethanolamine (n-C14:0) + H2O → Sn-Glycero-3-phosphoethanolamine + H+ + Tetradecanoate (n-C14:0)  (cytosol)

61. 2-acyl-glycerophospho-ethanolamine acyltransferase (n-C14:0)
   2-Acyl-sn-glycero-3-phosphoethanolamine (n-C14:0) + ATP + Tetradecanoate (n-C14:0) → AMP + Phosphatidylethanolamine (ditetradecanoyl, n-C14:0) + Diphosphate  (cytosol)
   Genes: WP_073166527.1

62. 2-acyl-glycerophospho-glycerol acyltransferase (n-C14:0)
   2-Acyl-sn-glycero-3-phosphoglycerol (n-C14:0) + ATP + Tetradecanoate (n-C14:0) → AMP + Phosphatidylglycerol (ditetradecanoyl, n-C14:0) + Diphosphate  (cytosol)
   Genes: WP_073166527.1

63. Lysophospholipase L2 (2-acylglycerophosphoglycerol, n-C16:0)
   2-Acyl-sn-glycero-3-phosphoglycerol (n-C16:0) + H2O → Glycerophosphoglycerol + H+ + Hexadecanoate (n-C16:0)  (cytosol)

64. Glycerophosphodiester phosphodiesterase (Glycerophosphoglycerol), EC 3.1.4.46
   Glycerophosphoglycerol + H2O → Glycerol + Glycerol 3-phosphate + H+  (cytosol)
   Genes: WP_083578258.1

65. 2-acyl-glycerophospho-ethanolamine acyltransferase (n-C16:0), EC 2.3.1.40
   2-Acyl-sn-glycero-3-phosphoethanolamine (n-C16:0) + ATP + Hexadecanoate (n-C16:0) → AMP + Phosphatidylethanolamine (dihexadecanoyl, n-C16:0) + Diphosphate  (cytosol)
   Genes: WP_073166527.1

66. 2-acyl-glycerophospho-glycerol acyltransferase (n-C16:0)
   2-Acyl-sn-glycero-3-phosphoglycerol (n-C16:0) + ATP + Hexadecanoate (n-C16:0) → AMP + Phosphatidylglycerol (dihexadecanoyl, n-C16:0) + Diphosphate  (cytosol)
   Genes: WP_073166527.1

67. Lysophospholipase L2 (2-acylglycerophosphoglycerol, n-C16:1)
   2-Acyl-sn-glycero-3-phosphoglycerol (n-C16:1) + H2O → Glycerophosphoglycerol + H+ + Hexadecenoate (n-C16:1)  (cytosol)

68. 2-acyl-glycerophospho-ethanolamine acyltransferase (n-C16:1)
   2-Acyl-sn-glycero-3-phosphoethanolamine (n-C16:1) + ATP + Hexadecenoate (n-C16:1) → AMP + Phosphatidylethanolamine (dihexadec-9enoyl, n-C16:1) + Diphosphate  (cytosol)
   Genes: WP_073166527.1

69. 2-acyl-glycerophospho-glycerol acyltransferase (n-C16:1)
   2-Acyl-sn-glycero-3-phosphoglycerol (n-C16:1) + ATP + Hexadecenoate (n-C16:1) → AMP + Phosphatidylglycerol (dihexadec-9-enoyl, n-C16:1) + Diphosphate  (cytosol)
   Genes: WP_073166527.1

70. Lysophospholipase L2 (2-acylglycerophosphoglycerol, n-C18:0)
   2-Acyl-sn-glycero-3-phosphoglycerol (n-C18:0) + H2O → Glycerophosphoglycerol + H+ + Octadecanoate (n-C18:0)  (cytosol)

71. Lysophospholipase L2 (2-acylglycerophosphoglycerol, n-C18:1)
   2-Acyl-sn-glycero-3-phosphoglycerol (n-C18:1) + H2O → Glycerophosphoglycerol + H+ + Octadecenoate (n-C18:1)  (cytosol)

72. Phosphatidate phosphatase (periplasmic, n-C16:0), EC 3.1.3.4
   H2O + 1,2-dihexadecanoyl-sn-glycerol 3-phosphate → 1,2-Diacyl-sn-glycerol (dihexadecanoyl, n-C16:0) + Phosphate  (periplasm)

73. Phosphatidate phosphatase (periplasmic, n-C16:1)
   H2O + 1,2-dihexadec-9-enoyl-sn-glycerol 3-phosphate → 1,2-Diacyl-sn-glycerol (dihexadec-9-enoyl, n-C16:1) + Phosphate  (periplasm)

74. Phosphatidylglycerol phosphate phosphatase (periplasm, n-C14:0), EC 3.1.3.27
   H2O + Phosphatidylglycerophosphate (didodecanoyl, n-C12:0) → Phosphatidylglycerol (didodecanoyl, n-C12:0) + Phosphate  (periplasm)

75. Cardiolipin synthase (periplasmic, n-C12:0)
   2 Phosphatidylglycerol (didodecanoyl, n-C12:0) ⇌ Cardiolipin (tetradodecanoyl, n-C12:0) + Glycerol  (periplasm)

76. Cardiolipin hydrolase (periplasm, n-C12:0)
   Cardiolipin (tetradodecanoyl, n-C12:0) + H2O → H+ + 1,2-didodecanoyl-sn-glycerol 3-phosphate + Phosphatidylglycerol (didodecanoyl, n-C12:0)  (periplasm)

77. Phosphatidate phosphatase (periplasmic, n-C12:0)
   H2O + 1,2-didodecanoyl-sn-glycerol 3-phosphate → 1,2-Diacyl-sn-glycerol (didodecanoyl, n-C12:0) + Phosphate  (periplasm)

78. Phospholipase A1 (phosphatidylglycerol, n-C12:0) (periplasm)
   H2O + Phosphatidylglycerol (didodecanoyl, n-C12:0) → 2-Acyl-sn-glycero-3-phosphoglycerol (n-C12:0) + Dodecanoate (n-C12:0) + H+  (periplasm)

79. Cardiolipin synthase (periplasmic, n-C14:0)
   2 Phosphatidylglycerol (ditetradecanoyl, n-C14:0) ⇌ Cardiolipin (tetratetradecanoyl, n-C14:0) + Glycerol  (periplasm)

80. Cardiolipin hydrolase (periplasm, n-C14:0)
   Cardiolipin (tetratetradecanoyl, n-C14:0) + H2O → H+ + 1,2-ditetradecanoyl-sn-glycerol 3-phosphate + Phosphatidylglycerol (ditetradecanoyl, n-C14:0)  (periplasm)

81. Phosphatidate phosphatase (periplasmic, n-C14:0)
   H2O + 1,2-ditetradecanoyl-sn-glycerol 3-phosphate → 1,2-Diacyl-sn-glycerol (ditetradecanoyl, n-C14:0) + Phosphate  (periplasm)

82. Phospholipase A1 (phosphatidylglycerol, n-C14:0) (periplasm)
   H2O + Phosphatidylglycerol (ditetradecanoyl, n-C14:0) → 2-Acyl-sn-glycero-3-phosphoglycerol (n-C14:0) + H+ + Tetradecanoate (n-C14:0)  (periplasm)

83. Cardiolipin synthase (periplasmic, n-C14:1)
   2 Phosphatidylglycerol (ditetradec-7-enoyl, n-C14:1) ⇌ Cardiolipin (tetratetradec-7-enoyl, n-C14:1) + Glycerol  (periplasm)

84. Cardiolipin hydrolase (periplasm, n-C14:1)
   Cardiolipin (tetratetradec-7-enoyl, n-C14:1) + H2O → H+ + 1,2-ditetradec-7-enoyl-sn-glycerol 3-phosphate + Phosphatidylglycerol (ditetradec-7-enoyl, n-C14:1)  (periplasm)

85. Phosphatidate phosphatase (periplasmic, n-C14:1)
   H2O + 1,2-ditetradec-7-enoyl-sn-glycerol 3-phosphate → 1,2-Diacyl-sn-glycerol (ditetradec-7-enoyl, n-C14:1) + Phosphate  (periplasm)

86. Phospholipase A1 (phosphatidylglycerol, n-C14:1) (periplasm)
   H2O + Phosphatidylglycerol (ditetradec-7-enoyl, n-C14:1) → 2-Acyl-sn-glycero-3-phosphoglycerol (n-C14:1) + H+ + Tetradecenoate (n-C14:1)  (periplasm)

87. Phosphatidylglycerol phosphate phosphatase (periplasm, n-C14:0)
   H2O + Phosphatidylglycerophosphate (ditetradecanoyl, n-C14:0) → Phosphatidylglycerol (ditetradecanoyl, n-C14:0) + Phosphate  (periplasm)

88. Phosphatidylglycerol phosphate phosphatase (periplasm, n-C14:1)
   H2O + Phosphatidylglycerophosphate (ditetradec-7-enoyl, n-C14:1) → Phosphatidylglycerol (ditetradec-7-enoyl, n-C14:1) + Phosphate  (periplasm)

89. Phosphatidylglycerol phosphate phosphatase (periplasm, n-C16:0), EC 3.1.3.27
   H2O + Phosphatidylglycerophosphate (dihexadecanoyl, n-C16:0) → Phosphatidylglycerol (dihexadecanoyl, n-C16:0) + Phosphate  (periplasm)

90. Phospholipase A1 (phosphatidylglycerol, n-C16:0) (periplasm)
   H2O + Phosphatidylglycerol (dihexadecanoyl, n-C16:0) → 2-Acyl-sn-glycero-3-phosphoglycerol (n-C16:0) + H+ + Hexadecanoate (n-C16:0)  (periplasm)

91. Phosphatidylglycerol phosphate phosphatase (periplasm, n-C16:1), EC 3.1.3.27
   H2O + Phosphatidylglycerophosphate (dihexadec-9-enoyl, n-C16:1) → Phosphatidylglycerol (dihexadec-9-enoyl, n-C16:1) + Phosphate  (periplasm)

92. Phospholipase A1 (phosphatidylglycerol, n-C16:1) (periplasm)
   H2O + Phosphatidylglycerol (dihexadec-9-enoyl, n-C16:1) → 2-Acyl-sn-glycero-3-phosphoglycerol (n-C16:1) + H+ + Hexadecenoate (n-C16:1)  (periplasm)

93. Phosphatidylglycerol phosphate phosphatase (periplasm, n-C18:0), EC 3.1.3.27
   H2O + Phosphatidylglycerophosphate (dioctadecanoyl, n-C18:0) → Phosphatidylglycerol (dioctadecanoyl, n-C18:0) + Phosphate  (periplasm)

94. Phospholipase A1 (phosphatidylglycerol, n-C18:0) (periplasm)
   H2O + Phosphatidylglycerol (dioctadecanoyl, n-C18:0) → 2-Acyl-sn-glycero-3-phosphoglycerol (n-C18:0) + H+ + Octadecanoate (n-C18:0)  (periplasm)

95. Phosphatidylglycerol phosphate phosphatase (periplasm, n-C18:1), EC 3.1.3.27
   H2O + Phosphatidylglycerophosphate (dioctadec-11-enoyl, n-C18:1) → Phosphatidylglycerol (dioctadec-11-enoyl, n-C18:1) + Phosphate  (periplasm)

96. Phospholipase A1 (phosphatidylglycerol, n-C18:1) (periplasm)
   H2O + Phosphatidylglycerol (dioctadec-11-enoyl, n-C18:1) → 2-Acyl-sn-glycero-3-phosphoglycerol (n-C18:1) + H+ + Octadecenoate (n-C18:1)  (periplasm)

97. Phospholipase A1 (phosphatidylethanolamine, n-C12:0) (periplasm)
   H2O + Phosphatidylethanolamine (didodecanoyl, n-C12:0) → 2-Acyl-sn-glycero-3-phosphoethanolamine (n-C12:0) + Dodecanoate (n-C12:0) + H+  (periplasm)

98. Phospholipase A1 (phosphatidylethanolamine, n-C14:0) (periplasm)
   H2O + Phosphatidylethanolamine (ditetradecanoyl, n-C14:0) → 2-Acyl-sn-glycero-3-phosphoethanolamine (n-C14:0) + H+ + Tetradecanoate (n-C14:0)  (periplasm)

99. Phospholipase A1 (phosphatidylethanolamine, n-C14:1) (periplasm)
   H2O + Phosphatidylethanolamine (ditetradec-7-enoyl, n-C14:1) → 2-Acyl-sn-glycero-3-phosphoethanolamine (n-C14:1) + H+ + Tetradecenoate (n-C14:1)  (periplasm)

100. Phospholipase A1 (phosphatidylethanolamine, n-C16:1) (periplasm)
   H2O + Phosphatidylethanolamine (dihexadec-9enoyl, n-C16:1) → 2-Acyl-sn-glycero-3-phosphoethanolamine (n-C16:1) + H+ + Hexadecenoate (n-C16:1)  (periplasm)

101. Phospholipase A1 (phosphatidylethanolamine, n-C18:1) (periplasm)
   H2O + Phosphatidylethanolamine (dioctadec-11-enoyl, n-C18:1) → 2-Acyl-sn-glycero-3-phosphoethanolamine (n-C18:1) + H+ + Octadecenoate (n-C18:1)  (periplasm)

102. Phospholipase A2 (phosphatidylethanolamine, n-C16:0) (periplasm)
   H2O + Phosphatidylethanolamine (dihexadecanoyl, n-C16:0) → 1-Acyl-sn-glycero-3-phosphoethanolamine (n-C16:0) + H+ + Hexadecanoate (n-C16:0)  (periplasm)

103. Lysophospholipase L1 (2-acylglycerophosphoethanolamine, n-C16:0) (periplasm)
   1-Acyl-sn-glycero-3-phosphoethanolamine (n-C16:0) + H2O → Sn-Glycero-3-phosphoethanolamine + H+ + Hexadecanoate (n-C16:0)  (periplasm)

104. Phospholipase A2 (phosphatidylethanolamine, n-C18:0) (periplasm)
   H2O + Phosphatidylethanolamine (dioctadecanoyl, n-C18:0) → 1-Acyl-sn-glycero-3-phosphoethanolamine (n-C18:0) + H+ + Octadecanoate (n-C18:0)  (periplasm)

105. Lysophospholipase L1 (2-acylglycerophosphoethanolamine, n-C18:0) (periplasm)
   1-Acyl-sn-glycero-3-phosphoethanolamine (n-C18:0) + H2O → Sn-Glycero-3-phosphoethanolamine + H+ + Octadecanoate (n-C18:0)  (periplasm)